kaempferol triglucoside biosynthesis

Organism: Zea mays Oh7B
Source: MaizeGDB_E2P2_Oh7B E2P2 pathway table (computationally predicted pathway/genome database)

Reactions in order:
1. UDP-α-D-glucose + kaempferol => kaempferol-3-glucoside + UDP + H+ (EC 2.4.1.91; RXN1F-461)
   enzyme: flavonol 3-O-glucosyltransferase, encoded by Zm00038ab059400, Zm00038ab059430, Zm00038ab070020, Zm00038ab072600, Zm00038ab078730, Zm00038ab100630, Zm00038ab101160, Zm00038ab101180, Zm00038ab111010, Zm00038ab111020, Zm00038ab202290, Zm00038ab245310, Zm00038ab250710, Zm00038ab250720, Zm00038ab250730, Zm00038ab252930, Zm00038ab311470, Zm00038ab311480, Zm00038ab402710, Zm00038ab402720, Zm00038ab402780, Zm00038ab443060
2. UDP-α-D-glucose + kaempferol-3-glucoside => H+ + kaempferol 3-O-β-D-glucosyl-(1->2)-glucoside + UDP (EC 2.4.1.239; RXN-8289)
   no enzyme is linked to this step in the database
3. UDP-α-D-glucose + kaempferol 3-O-β-D-glucosyl-(1->2)-glucoside => kaempferol 3-O-β-D-glucosyl-(1->2)-glucosyl-(1->2)-β-D-glucoside + UDP (EC 2.4.1.240; RXN-8290)
   no enzyme is linked to this step in the database
4. (E)-4-coumaroyl-CoA + kaempferol 3-O-β-D-glucosyl-(1->2)-glucosyl-(1->2)-β-D-glucoside => kaempferol 3-O-[6-(4-coumaroyl)-β-D-glucosyl-(1->2)-glucosyl-(1->2)-β-D-glucoside + coenzyme A (EC 2.3.1.173; RXN-8291)
   no enzyme is linked to this step in the database

Genes (22): Zm00038ab059400, Zm00038ab059430, Zm00038ab070020, Zm00038ab072600, Zm00038ab078730, Zm00038ab100630, Zm00038ab101160, Zm00038ab101180, Zm00038ab111010, Zm00038ab111020, Zm00038ab202290, Zm00038ab245310, Zm00038ab250710, Zm00038ab250720, Zm00038ab250730, Zm00038ab252930, Zm00038ab311470, Zm00038ab311480, Zm00038ab402710, Zm00038ab402720, Zm00038ab402780, Zm00038ab443060

Identifier: PWY-5348
Pathway class: Flavonol Biosynthesis; Glycosylation
Linked pathways: kaempferol -> flavonol biosynthesis
Expected taxonomic range: Fabaceae
Expected taxonomic range: Fabaceae
References: PMID 16665658, 16663526, 160697, 6462109, 145116

Summary (from the reference record of this pathway):
General background: The major flavonoids found in pea (Pisum sativum) are glucosylated and acylated flavonols. Kaempferol and quercetin appear mainly as 3-triglucoside and their p-coumaric acid ester and have been identified in different tissues indicating that each organ in pea seedlings develops his own specific flavonoid pattern. It appears that light influences the formation of the various flavonols, kaempferol dominating in the absence of light and both kaempferol and quercetin derivates formed under light conditions. Although the physiological function of those flavonol glycosides in pea is not exhaustively investigated it could be demonstrated that the compounds are somehow associated with chlorophyll content, specific leaf mass, photosynthetic rate and stomatal frequency [PMID 16665658] [PMID 16663526]. About the pathway: Time course experiments indicated that the formation of the flavonol 3-triglucosides involves three different glucosyltransferases sequentially adding glucose to the flavonol aglycones [PMID 160697]. It has been demonstrated that each glucosylation step is carried out by a similar yet different flavonol glucosyltransferase distinguished by substrate specificity and physico-chemical and kinetic properties [PMID 6462109]. Only flavonol 3-glucoside accumulates in vivo whereas the intermediates, i.e. flavonol mono- and diglucosides have been verified in in vitro experiments [PMID 160697]. It has been suggested that the different Km values of the involved glucosyltransferases are responsible for this phenomena since the rate-limiting step is located at the beginning of the pathway. The subsequent enzymes efficiently convert the intermediates to the flavonol 3-triglucoside not allowing to pile up the intermediate mono- and diglucosides [PMID 6462109]. The final enzyme activity catalyzing the acylation of flavonol 3-triglucoside has been observed in crude enzyme extracts of pea seedlings [PMID 145116]. The final product (this pathway), i.e. kaempferol 3-O-[6-(4-coumaroyl)-β-D-glucosyl-(1->2)-glucosyl-(1->2)-β-D-glucoside constitutes one of the most abundant flavonoids characterized in Pisum sativum.
